Carotenoid biosynthesis - Pseudomonas xantholysinigenes
KEGG pathway pxn00906
Organism: Pseudomonas xantholysinigenes (Prokaryotes > Bacteria > other Gammaproteobacteria > Pseudomonas)
Derived from the reference map by orthology, which does not show that the pathway is active here.
Class: Metabolism > Metabolism of terpenoids and polyketides

[Zeaxanthin biosynthesis, lycopene => beta-carotene => zeaxanthin (module M01045, partly present)]
1) Lycopene => gamma-Carotene. Reaction R05341. No gene is listed for this step.
2) gamma-Carotene => beta-Carotene. Reaction R03824. No gene is listed for this step.
3) beta-Carotene => beta-Cryptoxanthin. beta-Carotene + 2 Reduced ferredoxin + H+ + Oxygen <=> beta-Cryptoxanthin + 2 Oxidized ferredoxin + H2O (R07558, EC 1.14.15.24). Catalysed by beta-carotene 3-hydroxylase: HU772_012260.
4) beta-Cryptoxanthin => Zeaxanthin. beta-Cryptoxanthin + 2 Reduced ferredoxin + H+ + Oxygen <=> Zeaxanthin + 2 Oxidized ferredoxin + H2O (R07559, EC 1.14.15.24). Catalysed by beta-carotene 3-hydroxylase: HU772_012260.

[Further reactions]
* alpha-Carotene => Zeinoxanthin. alpha-Carotene + 2 Reduced ferredoxin + H+ + Oxygen <=> Zeinoxanthin + 2 Oxidized ferredoxin + H2O (R07530, EC 1.14.15.24). Catalysed by beta-carotene 3-hydroxylase: HU772_012260.
* Canthaxanthin => Phoenicoxanthin. Canthaxanthin + 2 Reduced ferredoxin + H+ + Oxygen <=> Phoenicoxanthin + 2 Oxidized ferredoxin + H2O (R07568, EC 1.14.15.24). Catalysed by beta-carotene 3-hydroxylase: HU772_012260.
* Phoenicoxanthin => Astaxanthin. Phoenicoxanthin + 2 Reduced ferredoxin + H+ + Oxygen <=> Astaxanthin + 2 Oxidized ferredoxin + H2O (R07572, EC 1.14.15.24). Catalysed by beta-carotene 3-hydroxylase: HU772_012260.
* alpha-Cryptoxanthin => Lutein. alpha-Cryptoxanthin + 2 Reduced ferredoxin + H+ + Oxygen <=> Lutein + 2 Oxidized ferredoxin + H2O (R07851, EC 1.14.15.24). Catalysed by beta-carotene 3-hydroxylase: HU772_012260.
* Echinenone => 3'-Hydroxyechinenone. Echinenone + 2 Reduced ferredoxin + H+ + Oxygen <=> 3'-Hydroxyechinenone + 2 Oxidized ferredoxin + H2O (R07561, EC 1.14.15.24). Catalysed by beta-carotene 3-hydroxylase: HU772_012260.
* 3'-Hydroxyechinenone => Adonixanthin. 3'-Hydroxyechinenone + 2 Reduced ferredoxin + H+ + Oxygen <=> Adonixanthin + 2 Oxidized ferredoxin + H2O (R07569, EC 1.14.15.24). Catalysed by beta-carotene 3-hydroxylase: HU772_012260.
* Echinenone => 3-Hydroxyechinenone. Echinenone + 2 Reduced ferredoxin + H+ + Oxygen <=> 3-Hydroxyechinenone + 2 Oxidized ferredoxin + H2O (R07562, EC 1.14.15.24). Catalysed by beta-carotene 3-hydroxylase: HU772_012260.
* 3-Hydroxyechinenone => Adonixanthin. 3-Hydroxyechinenone + 2 Reduced ferredoxin + H+ + Oxygen <=> Adonixanthin + 2 Oxidized ferredoxin + H2O (R07570, EC 1.14.15.24). Catalysed by beta-carotene 3-hydroxylase: HU772_012260.

[Compounds on the reference map, across all species]
Geranylgeranyl diphosphate; trans,trans-Farnesyl diphosphate; beta-Carotene; Prephytoene diphosphate; Presqualene diphosphate; all-trans-Phytoene; all-trans-Phytofluene; 15-cis-Phytoene; all-trans-zeta-Carotene; all-trans-Neurosporene; Lycopene; alpha-Carotene; beta-Zeacarotene; gamma-Carotene; Abscisate; Zeaxanthin; Antheraxanthin; Astaxanthin; Canthaxanthin; Capsanthin; Capsorubin; delta-Carotene; Zeinoxanthin; beta-Cryptoxanthin; Echinenone; Lutein; Neoxanthin; Neurosporaxanthin; Torulene; Violaxanthin; Strigol; Phaseic acid; 9'-cis-Neoxanthin; 9-cis-Violaxanthin; Xanthoxin; Xanthoxic acid; Abscisic aldehyde; Abscisic alcohol; 8'-Hydroxyabscisate; 9,9'-dicis-zeta-Carotene; 7,9,7',9'-tetracis-Lycopene; 1'-Hydroxy-gamma-carotene; 1'-Hydroxytorulene; 1'-Hydroxy-gamma-carotene glucoside; 1'-Hydroxy-gamma-carotene glucoside ester; 3,4-Dehydrolycopene; 3,4-Dehydrorhodopin; Anhydrorhodovibrin; Rhodovibrin; Hydroxyspirilloxanthin; Spirilloxanthin; 2-Ketospirilloxanthin; 2,2'-Diketospirilloxanthin; 3,4-Dihydroanhydrorhodovibrin; 3',4'-Dihydrorhodovibrin; 3,4,3',4'-Tetrahydrospirilloxanthin; Chloroxanthin; 3,4-Dihydrospheroidene; Demethylspheroidene; Spheroidene; Hydroxyspheroidene; Spheroidenone; Hydroxyspheroidenone; Chlorobactene; Hydroxychlorobactene; Hydroxychlorobactene glucoside; Hydroxychlorobactene glucoside ester; (2'S)-Deoxymyxol 2'-(2,4-di-O-methyl-alpha-L-fucoside); (3R,2'S)-Myxol 2'-(2,4-di-O-methyl-alpha-L-fucoside); (2'S)-Deoxymyxol 2'-alpha-L-fucoside; (3R,2'S)-Myxol 2'-alpha-L-fucoside; (3S,2'S)-4-Ketomyxol 2'-alpha-L-fucoside; Isorenieratene; 3'-Hydroxyechinenone; 3-Hydroxyechinenone; Phoenicoxanthin; Adonixanthin; Zeaxanthin diglucoside; Abscisic acid glucose ester; Dihydrophaseic acid; alpha-Cryptoxanthin; Thermocryptoxanthin; Thermozeaxanthin; Thermobiszeaxanthin; 4,4'-Diapophytoene; 4,4'-Diaponeurosporene; 4,4'-Diaponeurosporenic acid; Glucosyl-4,4'-diaponeurosporenoate; Staphyloxanthin; Rhodopinal; Rhodopinal glucoside; (2S,2'S)-Oscillol; (2S,2'S)-Oscillol 2,2'-di(alpha-L-fucoside); epsilon-Carotene; R.g.-Keto I; R.g.-Keto III; Thiothece-474; Okenone; Caloxanthin; Nostoxanthin; 7,8-Dihydro-beta-carotene; beta-Isorenieratene; Astaxanthin diester; Strigolactone ABC-rings; 5-Deoxystrigol; 7,9,9'-tricis-Neurosporene; 9,15,9'-tricis-zeta-Carotene; 15,9'-dicis-Phytofluene; 1-Hydroxy-1,2-dihydrolycopene; 4,4'-Diapolycopene; 4,4'-Diapolycopenedial; 4'-Apo-beta,psi-caroten-4'-al; 9-cis-beta-Carotene; 9-cis-10'-Apo-beta-carotenal; Carlactone; 4,4'-Diapolycopene-4,4'-dioate; Dihydroisopentenyldehydrorhodopin; Isopentenyldehydrorhodopin; Dihydrobisanhydrobacterioruberin; 1'-Hydroxy-1',2'-dihydro-beta,psi-caroten-4'-one; Bisanhydrobacterioruberin; Monoanhydrobacterioruberin; Bacterioruberin

[Related pathways]
* Terpenoid backbone biosynthesis
